SNARE interactions in vesicular transport - Centruroides vittatus (striped bark scorpion)
KEGG pathway cvs04130
Organism: Centruroides vittatus (striped bark scorpion) (Eukaryotes > Animals > other Arthropods > Chelicerates)
The steps and any description are KEGG's general ones. This genome's genes are matched to them by orthology.
Only part of this genome's gene assignments is listed here.
Class: Genetic Information Processing > Folding, sorting and degradation

[Interactions and regulation (reference wiring, genes placed by orthology)]
- 136975346 [VAMP4] activates 136983911 [STX1A].
- 136975346 [VAMP4] activates the complex of Syx16 + Vti1a/Vti1b.
- Ykt6 activates the complex of Vti1a/Vti1b + Syx7.
- 136968290 [BET1] activates the complex of Sec22 + Membrin + Syx5.
- Sec22 activates the complex of Sec20 + Use1 + Syx18.

[Genes]
- 136983911: syntaxin-1A-like isoform X1 [K04560]
- Syx7 (136989800): syntaxin 7 [K08488]
- Syx16 (136980187): syntaxin 16 [K08489]
- Syx5 (136978563): syntaxin 5 [K08490]
- Syx17 (136969858): syntaxin 17 [K08491]
- Syx18 (136981810): syntaxin 18 [K08492]
- Vti1a (136981034): vesicle transport through interaction with t-SNAREs 1 [K08493]
- Vti1b (136985704): vesicle transport through interaction with t-SNAREs 1 [K08493]
- Gos28 (136987288): Golgi SNAP receptor complex member 1 [K08495]
- Membrin (136988424): Golgi SNAP receptor complex member 2 [K08496]
- Sec20 (136977714): protein transport protein SEC20 [K08497]
- 136968290: BET1 homolog [K08504]
- Use1 (136980775): unconventional SNARE in the endoplasmic reticulum protein 1 [K08507]
- Snap29 (136972963): synaptosomal-associated protein 29 [K08509]
- 136975346: vesicle-associated membrane protein 4 [K08513]
- 136981060: vesicle-associated membrane protein 7 [K08515]
- Vamp7 (136985236): vesicle-associated membrane protein 7 [K08515]
- Ykt6 (136974724): synaptobrevin homolog YKT6 [K08516]
- Sec22 (136983716): vesicle transport protein SEC22 [K08517]
